Protein translocation > chloroplast > thylakoid membrane SRP insertion system
Triticum dicoccoides, MapMan bin assignment (PLAZA 5.0)

Identifier: 23.1.7
Parent bin: Protein translocation > chloroplast
Child terms with annotated genes: Protein translocation > chloroplast > thylakoid membrane SRP insertion system > TIC-to-SRP handover factor (LTD) (2); Protein translocation > chloroplast > thylakoid membrane SRP insertion system > stromal sorting factor (STIC2) (2); Protein translocation > chloroplast > thylakoid membrane SRP insertion system > SRP43-SRP54 transit complex (6); Protein translocation > chloroplast > thylakoid membrane SRP insertion system > SRP receptor protein (cpFtsY) (2); Protein translocation > chloroplast > thylakoid membrane SRP insertion system > membrane insertase (ALB3/ALB4) (4)

Protein translocation > chloroplast > thylakoid membrane SRP insertion system > TIC-to-SRP handover factor (LTD) (2):
LOC119354300 LOC119363465

Protein translocation > chloroplast > thylakoid membrane SRP insertion system > stromal sorting factor (STIC2) (2):
LOC119323140 TRIDC6AG020340

Protein translocation > chloroplast > thylakoid membrane SRP insertion system > SRP43-SRP54 transit complex (6):
LOC119286312 LOC119286313 LOC119295464 TRIDC4BG018210 TRIDC4BG054840 TRIDC5AG070970

Protein translocation > chloroplast > thylakoid membrane SRP insertion system > SRP receptor protein (cpFtsY) (2):
- TRIDC3AG070970
- TRIDC3BG080960

Protein translocation > chloroplast > thylakoid membrane SRP insertion system > membrane insertase (ALB3/ALB4) (4):
TRIDC3AG009000, TRIDC3BG012530, TRIDC4AG051410, TRIDC5BG079200
